# Novobiocin biosynthesis - Glutamicibacter protophormiae
KEGG pathway gpr00401
Organism: Glutamicibacter protophormiae (Prokaryotes > Bacteria > Actinomycetota > Glutamicibacter)
The steps and any description are KEGG's general ones. This genome's genes are matched to them by orthology.
Only part of this genome's gene assignments is listed here.
Class: Metabolism > Biosynthesis of other secondary metabolites

Reactions:
L-Tyrosine <=> 3-(4-Hydroxyphenyl)pyruvate. L-Tyrosine + 2-Oxoglutarate <=> 3-(4-Hydroxyphenyl)pyruvate + L-Glutamate (R00734, EC 2.6.1.1, 2.6.1.9). Catalysed by aspartate aminotransferase: JQN66_12150; histidinol-phosphate aminotransferase: JQN66_05725, hisC (JQN66_09375), JQN66_14710.
Prephenate => 3-(4-Hydroxyphenyl)pyruvate. Prephenate + NAD+ <=> 3-(4-Hydroxyphenyl)pyruvate + CO2 + NADH + H+ (R01728, EC 1.3.1.12). Catalysed by prephenate dehydrogenase: JQN66_06065.
